L-isoleucine biosynthesis in Lautropia dentalis

Class: Amino-acid biosynthesis. Proteins placed by automatic annotation (unreviewed entries).

Sub-pathway: 2-oxobutanoate from L-threonine
Step 1 of 1: threonine ammonia-lyase (EC 4.3.1.19). Genes: ilvA (EHV23_12515, A0A426FPS2)
  L-threonine = 2-oxobutanoate + NH4(+) [RHEA:22108]

Sub-pathway: L-isoleucine from 2-oxobutanoate
Step 1 of 4: acetolactate synthase (EC 2.2.1.6). Genes: EHV23_06305 (A0A3R8LQ45), ilvN (EHV23_06310, A0A426FSZ5)
  2 pyruvate + H(+) = (2S)-2-acetolactate + CO2 [RHEA:25249]
Step 2 of 4: ketol-acid reductoisomerase (NADP(+)) (EC 1.1.1.86); ketol-acid reductoisomerase [NAD(P)(+)] (EC 1.1.1.383). Genes: ilvC (EHV23_06315, A0A3R8NTX6)
  (2R)-2,3-dihydroxy-3-methylbutanoate + NADP(+) = (2S)-2-acetolactate + NADPH + H(+) [RHEA:22068]
  (2R,3R)-2,3-dihydroxy-3-methylpentanoate + NADP(+) = (S)-2-ethyl-2-hydroxy-3-oxobutanoate + NADPH + H(+) [RHEA:13493]
Step 3 of 4: dihydroxy-acid dehydratase (EC 4.2.1.9). Genes: ilvD (EHV23_02750, A0A426FRB5)
  (2R,3R)-2,3-dihydroxy-3-methylpentanoate = (S)-3-methyl-2-oxopentanoate + H2O [RHEA:27694]
  (2R)-2,3-dihydroxy-3-methylbutanoate = 3-methyl-2-oxobutanoate + H2O [RHEA:24809]
Step 4 of 4: branched-chain-amino-acid transaminase (EC 2.6.1.42). Genes: ilvE (EHV23_00290, A0A3R8MXR0)
  L-valine + 2-oxoglutarate = 3-methyl-2-oxobutanoate + L-glutamate [RHEA:24813]
  L-leucine + 2-oxoglutarate = 4-methyl-2-oxopentanoate + L-glutamate [RHEA:18321]
  L-isoleucine + 2-oxoglutarate = (S)-3-methyl-2-oxopentanoate + L-glutamate [RHEA:24801]
